L-proline biosynthesis in Lophotis ruficrista

Class: Amino-acid biosynthesis. Proteins placed by automatic annotation (unreviewed entries).

Sub-pathway: L-glutamate 5-semialdehyde from L-glutamate
Step 2 of 2: glutamate-5-semialdehyde dehydrogenase (EC 1.2.1.41); glutamate 5-kinase (EC 2.7.2.11). Genes: Aldh18a1 (LOPRUF_R02901, A0A7K8KKQ6)
  L-glutamate 5-semialdehyde + phosphate + NADP(+) = L-glutamyl 5-phosphate + NADPH + H(+) [RHEA:19541]
  L-glutamate + ATP = L-glutamyl 5-phosphate + ADP [RHEA:14877]

Sub-pathway: L-glutamate 5-semialdehyde from L-ornithine
Step 1 of 1: ornithine aminotransferase (EC 2.6.1.13). Genes: Oat (LOPRUF_R08754, A0A7K8KEE5)
  a 2-oxocarboxylate + L-ornithine = L-glutamate 5-semialdehyde + an L-alpha-amino acid [RHEA:13877]
  L-ornithine + 2-oxoglutarate = L-glutamate 5-semialdehyde + L-glutamate [RHEA:25160]

Sub-pathway: L-proline from L-glutamate 5-semialdehyde
Step 1 of 1: pyrroline-5-carboxylate reductase (EC 1.5.1.2). Genes: Pycr2 (LOPRUF_R13787, A0A7K8KGH7)
  L-proline + NAD(+) = (S)-1-pyrroline-5-carboxylate + NADH + 2 H(+) [RHEA:14105]
  L-proline + NADP(+) = (S)-1-pyrroline-5-carboxylate + NADPH + 2 H(+) [RHEA:14109]
Step 1 of 1: pyrroline-5-carboxylate reductase (EC 1.5.1.2). Genes: Pycr3 (LOPRUF_R08648, A0A7K8KL55)
  L-proline + NADP(+) = (S)-1-pyrroline-5-carboxylate + NADPH + 2 H(+) [RHEA:14109]
  L-proline + NAD(+) = (S)-1-pyrroline-5-carboxylate + NADH + 2 H(+) [RHEA:14105]
